Citric Acid Cycle in Legionella fallonii LLAP 10
Subsystem of EMBL GEMs Legionella fallonii LLAP 10, a genome-scale metabolic model of Legionella fallonii LLAP 10. It holds 11 reactions and 15 genes.
The model file names no subsystems; reactions are grouped by the subsystem or pathway that their identifiers have in BiGG, VMH, KEGG or MetaCyc, so a group may be only a fragment of its pathway.

1. Oxoglutarate dehydrogenase (dihydrolipoamide S-succinyltransferase), EC 2.3.1.61
   CoA + S Succinyldihydrolipoamide -> Succinyl-CoA + Dihydrolipoamide  (cytosol)
   Genes: WP_045094689.1

2. Succinyl-CoA synthetase (ADP-forming), EC 6.2.1.5
   ATP + CoA + Succinate <-> ADP + Phosphate + Succinyl-CoA  (cytosol)
   Genes: WP_045094690.1 and WP_045094691.1

3. Fumarase, EC 4.2.1.2
   Fumarate + H2O <-> L-Malate  (cytosol)
   Genes: WP_045097234.1

4. Malate dehydrogenase, EC 1.1.1.37
   L-Malate + NAD+ <-> H+ + NADH + Oxaloacetate  (cytosol)
   Genes: WP_045096877.1

5. Citrate synthase, EC 2.3.3.3
   Acetyl-CoA + H2O + Oxaloacetate -> Citrate + CoA + H+  (cytosol)
   Genes: WP_045095396.1

6. Aconitase, EC 4.2.1.3
   Citrate <-> Isocitrate  (cytosol)
   Genes: WP_045095669.1

7. Aconitase (half-reaction B, Isocitrate hydro-lyase), EC 4.2.1.3
   Cis-Aconitate + H2O <-> Isocitrate  (cytosol)
   Genes: WP_045095669.1 or WP_045097708.1

8. Isocitrate dehydrogenase (NADP), EC 1.1.1.42
   Isocitrate + NADP+ <-> 2-Oxoglutarate + CO2 + NADPH  (cytosol)
   Genes: WP_045094995.1

9. 2-Oxogluterate dehydrogenase, EC 2.3.1.61
   2-Oxoglutarate + CoA + NAD+ -> CO2 + NADH + Succinyl-CoA  (cytosol)
   Genes: WP_045094688.1 and WP_045094689.1 and WP_045095512.1

10. Aconitase (half-reaction A, Citrate hydro-lyase), EC 4.2.1.3
   Citrate <-> Cis-Aconitate + H2O  (cytosol)
   Genes: WP_045095669.1 or WP_045097708.1

11. Succinate dehydrogenase, EC 1.3.5.1
   FADH2 + Fumarate -> FAD + Succinate  (cytosol)
   Genes: WP_045094684.1 and WP_045094685.1 and WP_045094686.1 and WP_045094687.1